Protein modification > glycosylation > N-linked glycosylation > DPMS dolichol-phosphate-mannose synthase complex > catalytic component DPMS1
Carpinus fangiana, MapMan bin assignment (PLAZA 5.0)

Identifier: 18.1.1.2.1
Parent bin: Protein modification > glycosylation > N-linked glycosylation > DPMS dolichol-phosphate-mannose synthase complex

Genes assigned to this bin (3):
- Cfa000095
- Cfa014082
- Cfa026140
